Organism: Rummeliibacillus stabekisii. Proteins placed by automatic annotation (unreviewed entries).

Member: cytochrome-c oxidase (EC 7.1.1.9). Genes: ATY39_02035 (A0A143H9A5)
  4 Fe(II)-[cytochrome c] + O2 + 8 H(+)(in) = 4 Fe(III)-[cytochrome c] + 2 H2O + 4 H(+)(out) [RHEA:11436]
Member: cytochrome-c oxidase (EC 7.1.1.9). Genes: ATY39_01940 (A0A143HA12)
  4 Fe(II)-[cytochrome c] + O2 + 8 H(+)(in) = 4 Fe(III)-[cytochrome c] + 2 H2O + 4 H(+)(out) [RHEA:11436]
  2 a quinol + O2 = 2 a quinone + 2 H2O [RHEA:55376]

Pathway: oxidative phosphorylation (energy metabolism) in Rummeliibacillus stabekisii.
